EMBL GEMs Microbacterium foliorum DSM 12966: Lipids
Organism: Microbacterium foliorum DSM 12966
5 reactions and 3 genes.
The model file names no subsystems; reactions are grouped by the subsystem or pathway that their identifiers have in BiGG, VMH, KEGG or MetaCyc, so a group may be only a fragment of its pathway.

1. Acetyl CoA C acyltransferase  decanoyl CoA (ACACT5r_1), EC 2.3.1.16
   Acetyl-CoA + Decanoyl CoA <-> 3-Oxododecanoyl-CoA + CoA  (cytosol)

2. Acetyl CoA C acyltransferase  dodecanoyl CoA (ACACT6r_1)
   Acetyl-CoA + Dodecanoyl CoA n C120CoA <-> 3-Oxotetradecanoyl-CoA + CoA  (cytosol)

3. Acyl CoA dehydrogenase  decanoyl CoA (ACOAD4_1), EC 1.1.1, 1.3.99.3
   NAD+ + Decanoyl CoA <-> Trans-Dec-2-enoyl-CoA + H+ + NADH  (cytosol)
   Genes: DXT68_RS14765

4. Acyl CoA dehydrogenase  dodecanoyl CoA (ACOAD5_1)
   NAD+ + Dodecanoyl CoA n C120CoA <-> H+ + NADH + Trans Dodec 2 enoyl CoA  (cytosol)
   Genes: DXT68_RS14765

5. B-ketoacyl synthetase (n-C14:0) (KAS2), EC 2.3.1.41
   Acetyl-CoA + 17 H+ + 6 Malonyl-CoA + 12 NADPH -> 6 CO2 + 7 CoA + 5 H2O + 12 NADP+ + Tetradecanoate (n-C14:0)  (cytosol)
   Genes: DXT68_RS09380 and DXT68_RS08850

Genes: DXT68_RS14765, DXT68_RS09380, DXT68_RS08850